DUMP biosynthesis in Chryseobacterium salivictor

Class: Pyrimidine metabolism. Proteins placed by automatic annotation (unreviewed entries).

Sub-pathway: dUMP from dCTP (dUTP route)
Step 2 of 2: dUTP diphosphatase (EC 3.6.1.23). Genes: dut (NBC122_00659, A0A4P6ZDI1)
  dUTP + H2O = dUMP + diphosphate + H(+) [RHEA:10248]
